Organism: Coptotermes formosanus. Proteins placed by automatic annotation (unreviewed entries).

Sub-pathway: glutathione from L-cysteine and L-glutamate
Step 1 of 2: glutamate--cysteine ligase (EC 6.3.2.2). Genes: Cfor_06605 (A0A6L2PQL5)
  L-cysteine + L-glutamate + ATP = gamma-L-glutamyl-L-cysteine + ADP + phosphate + H(+) [RHEA:13285]
Step 2 of 2: glutathione synthase (EC 6.3.2.3). Genes: Cfor_02361 (A0A6L2Q6N4)
  gamma-L-glutamyl-L-cysteine + glycine + ATP = glutathione + ADP + phosphate + H(+) [RHEA:13557]
  gamma-L-glutamyl-(2S)-2-aminobutanoate + glycine + ATP = ophthalmate + ADP + phosphate + H(+) [RHEA:72075]

Not placed at a step:
Other members. Genes: Cfor_02602 (A0A6L2PRR7)

Pathway: glutathione biosynthesis (sulfur metabolism) in Coptotermes formosanus.
